MapMan bin: Chromatin organisation > post-translational histone modification > histone lysine methylation > JmjC group histone demethylase activities
Species: Physcomitrium patens
Database: MapMan bin assignment (PLAZA 5.0)
Identifier: 12.3.3.8
Parent bin: Chromatin organisation > post-translational histone modification > histone lysine methylation
Child terms with annotated genes: Chromatin organisation > post-translational histone modification > histone lysine methylation > JmjC group histone demethylase activities > histone demethylase (KDM3) (5); Chromatin organisation > post-translational histone modification > histone lysine methylation > JmjC group histone demethylase activities > histone demethylase (KDM5) (2); Chromatin organisation > post-translational histone modification > histone lysine methylation > JmjC group histone demethylase activities > histone demethylase (JMJD6) (3); Chromatin organisation > post-translational histone modification > histone lysine methylation > JmjC group histone demethylase activities > histone demethylase (PKDM7) (1); Chromatin organisation > post-translational histone modification > histone lysine methylation > JmjC group histone demethylase activities > histone demethylase (PKDM9) (2); Chromatin organisation > post-translational histone modification > histone lysine methylation > JmjC group histone demethylase activities > histone demethylase (PKDM12) (1)

Chromatin organisation > post-translational histone modification > histone lysine methylation > JmjC group histone demethylase activities > histone demethylase (KDM3) (5):
LOC112291212, LOC112277297, LOC112281307, LOC112293817, LOC112294516

Chromatin organisation > post-translational histone modification > histone lysine methylation > JmjC group histone demethylase activities > histone demethylase (KDM5) (2):
LOC112274409, Pp3c21_10100

Chromatin organisation > post-translational histone modification > histone lysine methylation > JmjC group histone demethylase activities > histone demethylase (JMJD6) (3):
- LOC112285116 (lysine-specific demethylase JMJ21)
- LOC112275651 (arginine-specific demethylase JMJ22)
- LOC112288663 (lysine-specific demethylase JMJ21)

Chromatin organisation > post-translational histone modification > histone lysine methylation > JmjC group histone demethylase activities > histone demethylase (PKDM7) (1):
- LOC112293451 (putative lysine-specific demethylase JMJ16)

Chromatin organisation > post-translational histone modification > histone lysine methylation > JmjC group histone demethylase activities > histone demethylase (PKDM9) (2):
- Pp3c11_24630
- LOC112284610 (uncharacterized LOC112284610)

Chromatin organisation > post-translational histone modification > histone lysine methylation > JmjC group histone demethylase activities > histone demethylase (PKDM12) (1):
LOC112294064
